Organism: Flavobacterium petrolei. Proteins placed by automatic annotation (unreviewed entries).

Sub-pathway: adenosylcobalamin from cob(II)yrinate a,c-diamide
Step 2 of 7: corrinoid adenosyltransferase (EC 2.5.1.17). Genes: DR871_010450 (A0A482TVP4)
  2 cob(II)alamin + reduced [electron-transfer flavoprotein] + 2 ATP = 2 adenosylcob(III)alamin + 2 triphosphate + oxidized [electron-transfer flavoprotein] + 3 H(+) [RHEA:28671]
  2 cob(II)yrinate a,c diamide + reduced [electron-transfer flavoprotein] + 2 ATP = 2 adenosylcob(III)yrinate a,c-diamide + 2 triphosphate + oxidized [electron-transfer flavoprotein] + 3 H(+) [RHEA:11528]

Pathway: adenosylcobalamin biosynthesis (cofactor biosynthesis) in Flavobacterium petrolei.
